GCSAML
Organism: Homo sapiens
Evidence: text mining, prediction, high-throughput screens or automatic expansion of pathway diagrams; not curated as such by hand
Identifier: Q5JQS6
Protein name: Germinal center-associated signaling and motility-like protein

Text-mined or predicted regulation:
1. Transcription factors without a cited paper, each regulates transcription of GCSAML: CTCF, EGR1, SOX2, TAL1 [PAZAR, DoRothEA confidence D]

Intercellular roles and location: intracellular